Tetrahydrofolate interconversion in Pseudooceanicola marinus

Class: One-carbon metabolism. Proteins placed by automatic annotation (unreviewed entries).

Member: glycine hydroxymethyltransferase (EC 2.1.2.1); D-alanine 2-hydroxymethyltransferase (EC 2.1.2.7). Genes: glyA1 (PSM7751_00345, A0A1X6Y9K1)
  (6R)-5,10-methylene-5,6,7,8-tetrahydrofolate + glycine + H2O = (6S)-5,6,7,8-tetrahydrofolate + L-serine [RHEA:15481]
  (6R)-5,10-methylene-5,6,7,8-tetrahydrofolate + D-alanine + H2O = 2-methylserine + (6S)-5,6,7,8-tetrahydrofolate [RHEA:10064]
Member: methylenetetrahydrofolate reductase (NADH) (EC 1.5.1.54); methylenetetrahydrofolate reductase [NAD(P)H] (EC 1.5.1.20). Genes: metF (PSM7751_00052, A0A1X6Y4G5)
  (6S)-5-methyl-5,6,7,8-tetrahydrofolate + NAD(+) = (6R)-5,10-methylene-5,6,7,8-tetrahydrofolate + NADH + H(+) [RHEA:19821]
Member: formate--tetrahydrofolate ligase (EC 6.3.4.3). Genes: fhs (PSM7751_01623, A0A1X6Z0H4)
  (6S)-5,6,7,8-tetrahydrofolate + formate + ATP = (6R)-10-formyltetrahydrofolate + ADP + phosphate [RHEA:20221]
Member: methylenetetrahydrofolate dehydrogenase (NADP(+)) (EC 1.5.1.5); methenyltetrahydrofolate cyclohydrolase (EC 3.5.4.9). Genes: folD_1 (PSM7751_02863, A0A1X6ZPK7), folD_2 (PSM7751_03278, A0A1X6ZZS2)
  (6R)-5,10-methylene-5,6,7,8-tetrahydrofolate + NADP(+) = (6R)-5,10-methenyltetrahydrofolate + NADPH [RHEA:22812]
  (6R)-5,10-methenyltetrahydrofolate + H2O = (6R)-10-formyltetrahydrofolate + H(+) [RHEA:23700]
Member: methenyltetrahydrofolate cyclohydrolase (EC 3.5.4.9); methylenetetrahydrofolate dehydrogenase (NADP(+)) (EC 1.5.1.5). Genes: folD_3 (PSM7751_03287, A0A1X6ZY85)
  (6R)-5,10-methenyltetrahydrofolate + H2O = (6R)-10-formyltetrahydrofolate + H(+) [RHEA:23700]
  (6R)-5,10-methylene-5,6,7,8-tetrahydrofolate + NADP(+) = (6R)-5,10-methenyltetrahydrofolate + NADPH [RHEA:22812]
